Pyrimidine biosynthesis in Ancylobacter pratisalsi DSM 102029

Genome GCF_010669125.1 (Alphaproteobacteria); 9 of 10 orthologous groups present.

- PyrB, Asparta (COG0540; Hte carbamoyltransferase, catalytic subunit): G3A50_RS00275 (WP_163073256.1, 317 aa)
- AllB, Dihydroorotase (COG0044; EC 3.5.2.3): G3A50_RS00280 (WP_163073257.1, 432 aa), G3A50_RS05930 (WP_163074394.1, 485 aa), G3A50_RS09320 (WP_163074981.1, 446 aa), G3A50_RS17095 (WP_163076379.1, 465 aa)
  (S)-dihydroorotate + H2O = N-carbamoyl-L-aspartate + H(+)
- PyrD, Dihydroorotate dehydrogenase (COG0167; EC 1.3.5.2): G3A50_RS12615 (WP_163075601.1, 358 aa)
  (S)-dihydroorotate + a quinone = orotate + a quinol
- PyrE, Orotate phosphoribosyltransferase (COG0461; EC 2.4.2.10): G3A50_RS20960 (WP_163077042.1, 197 aa)
  orotidine 5'-phosphate + diphosphate = orotate + 5-phospho-alpha-D-ribose 1-diphosphate
- PyrF, Orotidine-5'-phosphate decarboxylase (COG0284; EC 4.1.1.23): G3A50_RS09005 (WP_163074923.1, 238 aa)
  orotidine 5'-phosphate + H(+) = UMP + CO2
- Adk, Adenylate kinase (COG0563; EC 2.7.4.3): G3A50_RS00520 (WP_163073297.1, 194 aa)
  AMP + ATP = 2 ADP
- PyrH, Uridylate kinase (COG0528; EC 2.7.4.22): G3A50_RS19655 (WP_163076814.1, 244 aa)
  UMP + ATP = UDP + ADP
- Ndk, Nucleoside diphosphate kinase (COG0105; EC 2.7.4.6): G3A50_RS01420 (WP_163073455.1, 140 aa)
  (1) a ribonucleoside 5'-diphosphate + ATP = a ribonucleoside 5'-triphosphate + ADP. (2) a 2'-deoxyribonucleoside 5'-diphosphate + ATP = a 2'-deoxyribonucleoside 5'-triphosphate + ADP
- PyrG, CTP synthase (UTP-ammonia lyase) (COG0504; EC 6.3.4.2): G3A50_RS07555 (WP_163074674.1, 402 aa), G3A50_RS19790 (WP_163076837.1, 542 aa)
  UTP + L-glutamine + ATP + H2O = CTP + L-glutamate + ADP + phosphate + 2 H(+)
Not found in this genome: PyrC (COG0418)
